Reactions with no subsystem in unclassified Lactobacillus (metagenomic species pangenome msp_1947) (part 2 of 2)
Subsystem of Gut microbiome atlas model msp_1947, a genome-scale metabolic model of unclassified Lactobacillus (metagenomic species pangenome msp_1947). It holds 237 reactions.

- NADH + H+ + 2-Oxopropanal → NAD + Lactaldehyde in the cytosol. Lactaldehyde:NAD+ 1-oxidoreductase (EC 1.1.1.21), no gene assigned.
- NADPH + H+ + Lactaldehyde → NADP + 1,2-Propanediol in the cytosol. Propane-1,2-diol:NAD+ 1-oxidoreductase (EC 1.1.1.21), no gene assigned.
- CoA + 2-Oxoglutarate + H+ + dTDP-4-acetamido-4,6-dideoxy-D-glucose ⇌ Acetyl-CoA + L-Glutamate + dTDP-4-oxo-6-deoxy-D-glucose in the cytosol. dTDP-4-acetamido-4,6-dideoxy-D-glucose:2-oxoglutarate (EC 2.6.1.33), no gene assigned.
- Acetyl-CoA + Maltose → CoA + Acetyl-maltose in the cytosol. Acetyl-CoA:maltose O-acetyltransferase (EC 2.3.1.79), no gene assigned.
- Acetyl-CoA + beta-D-Galactoside → CoA + 6-Acetyl-beta-D-galactoside in the cytosol. Acyl-CoA:beta-D-galactoside 6-acetyltransferase (EC 2.3.1.18), no gene assigned.
- Acetyl-CoA + Phosphinothricin ⇌ CoA + N-Acetylphinothricin in the cytosol. acetyl-CoA:phosphinothricin N-acetyltransferase (EC 2.3.1.183), no gene assigned.
- ATP + L-Glutamate + 10-Formyltetrahydrofolate → ADP + Phosphate + H+ + 10-Formyl-THF-L-glutamate in the cytosol. 10-Formyltetrahydrofolate:L-glutamate ligase (ADP-forming) (EC 6.3.2.12, 6.3.2.17), no gene assigned.
- ATP + L-Glutamate + 10-Formyl-THF-L-glutamate → ADP + Phosphate + H+ + 10-Formyl-THF-polyglutamate in the cytosol. 10-Formyltetrahydrofolyl L-glutamate:L-glutamate gamma-ligase (EC 6.3.2.17), no gene assigned.
- dTDPglucose ⇌ dTDP-galactose in the cytosol. dTDPglucose 4-epimerase (EC 5.1.3.2), no gene assigned.
- H2O + Galactosylglycerol → Glycerol + Galactose in the cytosol. Galactosylglycerol galactohydrolase (EC 3.2.1.23), no gene assigned.
- H2O + N-Acetylmuramoyl-Ala ⇌ L-Alanine + N-Acetyl-D-muramoate in the cytosol. N-Acetylmuramoyl-Ala amidohydrolase (EC 3.5.1.28), no gene assigned.
- H2O + N-Acetylmuramoyl-Ala ⇌ L-Alanine + N-Acetylmuramate in the cytosol. N-Acetylmuramoyl-Ala amidohydrolase (EC 3.5.1.28), no gene assigned.
- H2O + Glycodeoxycholate ⇌ Glycine + Deoxycholate in the cytosol. Glycodeoxycholate amidohydrolase (EC 3.5.1.24), no gene assigned.
- Glycine + H+ + L-Cysteine + D-Xylulose5-phosphate + O-Acetyl-L-homoserine → 3 H2O + CO2 + NH3 + Pyruvate + Acetate + GABA + 4-Methyl-5--2-phosphoethyl-thiazole in the cytosol. thiazole phosphate synthesis (xylulose 5-phosphate), yeast-specific, no gene assigned.
- H2O + Taurodeoxycholate ⇌ Taurine + Deoxycholate in the cytosol. Taurodeoxycholate amidohydrolase (EC 3.5.1.24), no gene assigned.
- H2O + ATP + Selenomethionine ⇌ Phosphate + PPi + Se-Adenosylselenomethionine in the cytosol. ATP:L-methione S-adenosyltransferase (EC 2.5.1.6), no gene assigned.
- NAD + 5beta-Cholestane-3alpha,7alpha,26-triol ⇌ NADH + H+ + 3alpha,7alpha-Dihydroxy-5beta-cholestan-26-al in the cytosol. rxn03282 (EC 1.1.1.1), no gene assigned.
- ATP + NH3 + Undecaprenyl-diphospho-N-acetylmuramoyl--N-acetylglucosamine-L-ala-D-glu-meso-2-6-diaminopimeloyl-D-ala-D-ala → ADP + Phosphate + H+ + Undecaprenyl-diphospho-N-acetylmuramoyl-(N-acetylglucosamine)-L-alanyl-D-glutaminyl-meso-2,6-diaminopimeloyl-D-alanyl-D-alanine in the cytosol. Undecaprenyl-diphospho-N-acetylmuramoyl-(N-acetylglucosamine)- (EC 6.3.1.2), no gene assigned.
- H2O + GA1 → Galactose + GA2 in the cytosol. Gal-beta1->3GalNAc-beta1->4Gal-beta1->4Glc-beta1->1'Cer (EC 3.2.1.23), no gene assigned.
- HCN + Thioglycol ⇌ H+ + Ethanol + Thiocyanate in the cytosol. Mercaptoethanol:cyanide sulfurtransferase (EC 2.8.1.2), no gene assigned.
- trans-3-Chloro-2-propene-1-ol → 2 H+ + 3-Chloroallyl aldehyde in the cytosol. rxn03548 (EC 1.1.1.1), no gene assigned.
- cis-3-Chloro-2-propene-1-ol → 2 H+ + 3-Chloroallyl aldehyde in the cytosol. rxn03549 (EC 1.1.1.1), no gene assigned.
- Undecaprenylphosphate + UDP-N-acetylmuramoyl-L-alanyl-D-glutamyl-L-lysyl-D-alanyl-D-alanine ⇌ UMP + N-acetylmuramoyl-L-alanyl-D-glutamyl-L-lysyl-D-alanyl-D-alanine-diphosphoundecaprenol in the cytosol. UDPMurAc(oyl-L-Ala-D-gamma-Glu-L-Lys-D-Ala-D-Ala):undecaprenyl- (EC 2.7.8.13), no gene assigned.
- UDP-N-acetylglucosamine + N-acetylmuramoyl-L-alanyl-D-glutamyl-L-lysyl-D-alanyl-D-alanine-diphosphoundecaprenol ⇌ UDP + Undecaprenyl-diphospho-N-acetylmuramoyl-(N-acetylglucosamine)-L-alanyl-D-glutamyl-L-lysyl-D-alanyl-D-alanine in the cytosol. UDP-N-acetylglucosamine-N-acetylmuramyl-(pentapeptide)pyrophosphoryl-undecaprenol N-acetylglucosamine transferase (EC 2.4.1.227), no gene assigned.
- ATP + NH3 + Undecaprenyl-diphospho-N-acetylmuramoyl-(N-acetylglucosamine)-L-alanyl-D-glutamyl-L-lysyl-D-alanyl-D-alanine → ADP + Phosphate + H+ + Undecaprenyl-diphospho-N-acetylmuramoyl-(N-acetylglucosamine)-L-alanyl-D-glutaminyl-L-lysyl-D-alanyl-D-alanine in the cytosol. Undecaprenyl-diphospho-N-acetylmuramoyl-(N-acetylglucosamine)- (EC 6.3.1.2), no gene assigned.
- NADH + H+ + L-Sorbose → NAD + L-Iditol in the cytosol. L-iditol:NAD+ 2-oxidoreductase (EC 1.1.1.14), no gene assigned.
- NADH + NH3 + Oxaloacetate + H+ → H2O + NAD + L-Aspartate in the cytosol. L-aspartate:NAD+ oxidoreductase (deaminating) (EC 1.4.1.21), no gene assigned.
- NADPH + NH3 + Oxaloacetate + H+ → H2O + NADP + L-Aspartate in the cytosol. L-aspartate:NADP+ oxidoreductase (deaminating) (EC 1.4.1.21), no gene assigned.
- Isopentenyldiphosphate + all trans Decaprenyl diphosphate → PPi + Bactoprenyl diphosphate in the cytosol. di-trans,poly-cis-decaprenyl-diphosphate:isopentenyl-diphosphate (EC 2.5.1.31), no gene assigned.
- Undecaprenyl-diphospho-N-acetylmuramoyl--N-acetylglucosamine-L-ala-D-glu-meso-2-6-diaminopimeloyl-D-ala-D-ala + two linked disacharide pentapeptide murein units (uncrosslinked, middle of chain) ⇌ Bactoprenyl diphosphate + three linked disacharide pentapeptide murein units (uncrosslinked, middle of chain) in the cytosol. murein polymerizing transglycosylase 2 (three linked units), no gene assigned.
- three linked disacharide pentapeptide murein units (uncrosslinked, middle of chain) ⇌ 2 D-Alanine + three disacharide linked murein units (pentapeptide crosslinked tetrapeptide (A2pm->D-ala) tetrapeptide corsslinked tetrapeptide (A2pm->D-ala)) (middle of chain) in the cytosol. murein crosslinking transpeptidase 1A:(A2pm->D-ala) (periplasm), no gene assigned.
- H2O + two disacharide linked murein units, pentapeptide crosslinked tetrapeptide (A2pm->D-ala) (middle of chain) ⇌ D-Alanine + two disacharide linked murein units, tetrapeptide corsslinked tetrapeptide (A2pm->D-ala) (middle of chain) in the cytosol. murein D,D-carboxypeptidase (murein5px4p) (periplasm) (EC 3.4.16.4), no gene assigned.
- H2O + three disacharide linked murein units (pentapeptide crosslinked tetrapeptide (A2pm->D-ala) tetrapeptide corsslinked tetrapeptide (A2pm->D-ala)) (middle of chain) ⇌ D-Alanine + three disacharide linked murein units (tetrapeptide crosslinked tetrapeptide (A2pm->D-ala) & tetrapeptide corsslinked tetrapeptide (A2pm->D-ala)) (middle of chain) in the cytosol. murein D,D-carboxypeptidase (murein5px4px4p) (periplasm) (EC 3.4.16.4), no gene assigned.
- H2O + two linked disacharide pentapeptide murein units (uncrosslinked, middle of chain) ⇌ D-Alanine + two linked disacharide pentapeptide and tetrapeptide murein units (uncrosslinked, middle of chain) in the cytosol. murein D,D-carboxypeptidase (murein5p5p) (periplasm) (EC 3.4.16.4), no gene assigned.
- H2O + two linked disacharide pentapeptide and tetrapeptide murein units (uncrosslinked, middle of chain) ⇌ D-Alanine + two linked disacharide tetrapeptide murein units (uncrosslinked, middle of chain) in the cytosol. murein D,D-carboxypeptidase (murein5p4p) (periplasm) (EC 3.4.16.4), no gene assigned.
- H2O + two linked disacharide pentapeptide and tripeptide murein units (uncrosslinked, middle of chain) ⇌ D-Alanine + two linked disacharide tetrapeptide and tripeptide murein units (uncrosslinked, middle of chain) in the cytosol. murein D,D-carboxypeptidase (murein5p3p) (periplasm) (EC 3.4.16.4), no gene assigned.
- H2O + two linked disacharide tetrapeptide and tripeptide murein units (uncrosslinked, middle of chain) ⇌ D-Alanine + two linked disacharide tripeptide murein units (uncrosslinked, middle of chain) in the cytosol. murein L,D-carboxypeptidase (murein4p3p) (periplasm) (EC 3.4.17.13), no gene assigned.
- 45 ATP + 45 D-Alanine + Prenol-45n teichoic acid → 45 PPi + 45 AMP + Prenol-45n teichoic acid-alanine substituted in the cytosol. D-alanine-poly(phosphoribitol) ligase (EC 6.1.1.13), no gene assigned.
- H2O + two disacharide linked murein units, pentapeptide crosslinked tetrapeptide (A2pm->D-ala) (middle of chain) ⇌ two linked disacharide pentapeptide and tetrapeptide murein units (uncrosslinked, middle of chain) in the cytosol. murein D,D-endopeptidase (murein5px4p) (periplasm), no gene assigned.
- H2O + Dinucleotide → 2 Mononucleotide in the cytosol. Dinucleotide nucleotidohydrolase (EC 3.6.1.9), no gene assigned.
- NADH + H+ + Ketone → NAD + Secondary alcohol in the cytosol. Secondary_alcohol:NAD+ oxidoreductase (EC 1.1.1.1), no gene assigned.
- H2O + Phosphate monoester → Phosphate + Alcohol + H+ in the cytosol. Orthophosphoric-monoester phosphohydrolase (alkaline optimum) (EC 3.1.3.1, 3.1.3.2), no gene assigned.
- NADP + H+ + Reducedferredoxin ⇌ NADPH + Oxidizedferredoxin in the cytosol. Ferredoxin:NADP+ oxidoreductase (EC 1.18.1.2), no gene assigned.
- NADH + H+ + Q → NAD + QH2 in the cytosol. NADH:ubiquinone oxidoreductase (EC 1.6.5.3), no gene assigned.
- H2O + Protein tyrosine phosphate → Phosphate + H+ + Protein tyrosine in the cytosol. Protein-tyrosine-phosphate phosphohydrolase (EC 3.1.3.48), no gene assigned.
- S-Adenosyl-L-methionine + DNA adenine → S-Adenosyl-homocysteine + H+ + DNA 6-methylaminopurine in the cytosol. rxn06285 (EC 2.1.1.72), no gene assigned.
- 2 S-Adenosyl-L-methionine + UroporphyrinogenIII ⇌ 2 S-Adenosyl-homocysteine + 4 H+ + Sirohydrochlorin in the cytosol. uroporphyrinogen methyltransferase (EC 2.1.1.107), no gene assigned.
- Fe2+ + Sirohydrochlorin ⇌ 2 H+ + Siroheme in the cytosol. sirohydrochlorin ferrochelatase, no gene assigned.
- tRNA uridine → tRNA pseudouridine in the cytosol. tRNA-uridine uracilmutase (EC 5.4.99.12), no gene assigned.
- H2O + alpha-L-Fucoside → Alcohol + L-Fucose in the cytosol. alpha-L-fucoside fucohydrolase (EC 3.2.1.51), no gene assigned.
- H2O + ADP-D-ribosyl-[dinitrogen reductase] ⇌ ADP-D-ribose + [Dinitrogen reductase] in the cytosol. ADP-D-ribosyl-[dinitrogen reductase] ADPribosylhydrolase (EC 3.2.2.24), no gene assigned.
- Base Q + tRNA guanine → H+ + Guanine + tRNA queuine in the cytosol. tRNA-guanine:queuine tRNA-ribosyltransferase (EC 2.4.2.29), no gene assigned.
- trdrd + Ribonucleoside diphosphate → H2O + 2'-Deoxyribonucleoside diphosphate + trdox in the cytosol. 2'-Deoxyribonucleoside diphosphate:oxidized-thioredoxin (EC 1.17.4.1), no gene assigned.
- ATP + H+ + BIOT + Apo-[acetyl-CoA carboxylase] → PPi + AMP + Holo-[acetyl-CoA carboxylase] in the cytosol. Biotin:apo-[acetyl-CoA:carbondioxide ligase (ADP-forming)] ligase (EC 6.3.4.15), no gene assigned.
- H2O + GM1 → Galactose + GM2 in the cytosol. D-Galactosyl-N-acetyl-D-galactosaminyl-(N-acetylneuraminyl)-D- (EC 3.2.1.23), no gene assigned.
- H2O + Cyanoglycoside → D-Glucose + Cyanohydrin in the cytosol. Cyanoglycoside glucohydrolase (EC 3.2.1.21), no gene assigned.
- cis-3-Chloro-2-propene-1-ol → 2 H+ + cis-3-Chloroallyl aldehyde in the cytosol. rxn06889 (EC 1.1.1.1), no gene assigned.
- 2 H+ + O2- + Reduced rubredoxin ⇌ H2O2 + Oxidized rubredoxin in the cytosol. rubredoxin:superoxide oxidoreductase (EC 1.15.1.2), no gene assigned.
- H2O + H+ + N-Carbamoyl-L-amino acid ⇌ CO2 + NH3 + L-Amino acid in the cytosol. N-carbamoyl-L-amino acid amidohydrolase (EC 3.5.1.87), no gene assigned.
- H2O + Amide → NH3 + Carboxylic acid in the cytosol. rxn07056 (EC 3.5.1.1, 3.5.1.2, 3.5.1.3, 3.5.1.4, 3.5.1.5, 3.5.1.6, 3.5.1.12, 3.5.1.19, 3.5.1.20, 3.5.1.29, 3.5.1.30, 3.5.1.35, 3.5.1.38, 3.5.1.42, 3.5.1.43, 3.5.1.44), no gene assigned.
- NH3 + Amide → H2O + H+ + Amidines in the cytosol. rxn07059 (EC 3.5.3.5, 3.5.3.6, 3.5.3.9, 3.5.3.12, 3.5.3.13), no gene assigned.
- NADH + H+ + Chinone → NAD + Quinol in the cytosol. NADH:quinone oxidoreductase (EC 1.6.5.2), no gene assigned.
- NADPH + H+ + 3-oxo-cis-dodec-5-enoyl-[acyl-carrier protein] → NADP + (R)-3-hydroxy-cis-dodec-5-enoyl-[acyl-carrier protein] in the cytosol. 3-oxoacyl-[acyl-carrier-protein] reductase (n-C12:1) (EC 1.1.1.100), no gene assigned.
- NADPH + H+ + 3-oxo-cis-myristol-7-eoyl-[acyl-carrier protein] → NADP + (R)-3-hydroxy-cis-myristol-7-eoyl-[acyl-carrier protein] in the cytosol. 3-oxoacyl-[acyl-carrier-protein] reductase (n-C14:1) (EC 1.1.1.100), no gene assigned.
- NADPH + H+ + 3-oxo-cis-palm-9-eoyl-[acyl-carrier protein] → NADP + (R)-3-hydroxy-cis-palm-9-eoyl-[acyl-carrier protein] in the cytosol. 3-oxoacyl-[acyl-carrier-protein] reductase (n-C16:1) (EC 1.1.1.100), no gene assigned.
- NADPH + H+ + 3-Oxooctadecanoyl-[acyl-carrier protein] → NADP + R-3-Hydroxyoctadecanoyl-acyl-carrierprotein- in the cytosol. 3-oxoacyl-[acyl-carrier-protein] reductase (n-C18:0) (EC 1.1.1.100), no gene assigned.
- NADPH + H+ + 3-oxo-cis-vacc-11-enoyl-[acyl-carrier protein] → NADP + (R)-3-hydroxy-cis-vacc-11-enoyl-[acyl-carrier protein] in the cytosol. 3-oxoacyl-[acyl-carrier-protein] reductase (n-C18:1) (EC 1.1.1.100), no gene assigned.
- NADPH + H+ + Acetoacetyl-ACP → NADP + (R)-3-Hydroxyacyl-[acyl-carrier protein] in the cytosol. 3-oxoacyl-[acyl-carrier-protein] reductase (n-C4:0) (EC 1.1.1.100), no gene assigned.
- H2O + Glycerophosphoserine → L-Serine + Glycerol-3-phosphate in the cytosol. Glycerophosphodiester phosphodiesterase (Glycerophosphoserine) (EC 3.1.4.46), no gene assigned.
- H2O + Glycerophosphoglycerol → Glycerol-3-phosphate + Glycerol in the cytosol. Glycerophosphodiester phosphodiesterase (Glycerophosphoglycerol) (EC 3.1.4.46), no gene assigned.
- ATP + L-Lysine + H+ + tRNA(Lys) → PPi + AMP + L-Lysine-tRNA (Lys) in the cytosol. Lysyl-tRNA synthetase (EC 6.1.1.6), no gene assigned.
- H2O + two disacharide linked murein units, pentapeptide crosslinked tetrapeptide (A2pm->D-ala) (middle of chain) ⇌ Ala-Ala + two disacharide linked murein units, tripeptide crosslinked tetrapeptide (A2pm->D-ala) (middle of chain) in the cytosol. murein L,D-carboxypeptidase (murein5px4p) (periplasm) (EC 3.4.17.13), no gene assigned.
- H2O + two linked disacharide pentapeptide murein units (uncrosslinked, middle of chain) ⇌ Ala-Ala + two linked disacharide pentapeptide and tripeptide murein units (uncrosslinked, middle of chain) in the cytosol. murein L,D-carboxypeptidase (murein5p5p) (periplasm) (EC 3.4.17.13), no gene assigned.
- H2O + Phosphatidylglycerophosphate didodecanoyl → Phosphate + H+ + Phosphatidylglycerol didodecanoyl in the cytosol. phosphatidylglycerol phosphate phosphatase (n-C14:0) (EC 3.1.3.27), no gene assigned.
- H2O + Phosphatidylglycerophosphate ditetradecanoyl → Phosphate + H+ + Phosphatidylglycerol ditetradecanoyl in the cytosol. phosphatidylglycerol phosphate phosphatase (n-C14:0) (EC 3.1.3.27), no gene assigned.
- H2O + Phosphatidylglycerophosphate ditetradec-7-enoyl → Phosphate + H+ + Phosphatidylglycerol ditetradec-7-enoyl in the cytosol. phosphatidylglycerol phosphate phosphatase (n-C14:1) (EC 3.1.3.27), no gene assigned.
- H2O + Phosphatidylglycerophosphate dihexadecanoyl → Phosphate + H+ + Phosphatidylglycerol dihexadecanoyl in the cytosol. phosphatidylglycerol phosphate phosphatase (n-C16:0) (EC 3.1.3.27), no gene assigned.
- H2O + Phosphatidylglycerophosphate dihexadec-9-enoyl → Phosphate + H+ + Phosphatidylglycerol dihexadec-9-enoyl in the cytosol. phosphatidylglycerol phosphate phosphatase (n-C16:1) (EC 3.1.3.27), no gene assigned.
- H2O + Phosphatidylglycerophosphate dioctadecanoyl → Phosphate + H+ + Phosphatidylglycerol dioctadecanoyl in the cytosol. phosphatidylglycerol phosphate phosphatase (n-C18:0) (EC 3.1.3.27), no gene assigned.
- H2O + Phosphatidylglycerophosphate dioctadec-11-enoyl → Phosphate + H+ + Phosphatidylglycerol dioctadec-11-enoyl in the cytosol. phosphatidylglycerol phosphate phosphatase (n-C18:1) (EC 3.1.3.27), no gene assigned.
- NADH + H+ + L-Sorbose → NAD + D-Gulitol in the cytosol. L-sorbitol dehydrogenase (L-sorbose-producing) (EC 1.1.1.14), no gene assigned.
- GTP + Mevalonic acid → GDP + 5-phosphomevalonate in the cytosol. mevalonate kinase (gtp) (EC 2.7.1.36), no gene assigned.
- AIR → Phosphate + Glycolaldehyde + Toxopyrimidine in the cytosol. 4-amino-5-hydroxymethyl-2-methylpyrimidine synthetase, no gene assigned.
- 2 H2O + Arabinan ⇌ 3 L-Arabinose in the cytosol. alpha-N-arabinofuranosidase (EC 3.2.1.55), no gene assigned.
- NAD + TTP → NADP + dTDP in the cytosol. NAD kinase (dTTP) (EC 2.7.1.23), no gene assigned.
- H2O + Phosphatidylglycerophosphate → Phosphate + H+ + Phospatidylglycerol (Ecoli) in the cytosol. Phosphatidylglycerol phosphate phosphatase (Ecoli) (EC 3.1.3.27), no gene assigned.
- 45 CDPglycerol + N-Acetyl-beta-D-mannosaminyl-1,4-N-acetyl-D- glucosaminyldiphosphoundecaprenol → 45 CMP + Prenol-45n teichoic acid in the cytosol. CDP-glycerol:poly(glycerophosphate) glycerophosphotransferase (EC 2.7.8.12), no gene assigned.
- H2O + Diisoheptadecanoylphosphatidylglycerophosphate → Phosphate + H+ + Diisoheptadecanoylphosphatidylglycerol in the cytosol. isoheptadecanoyl-Phosphatidylglycerophosphate phosphohydrolase (EC 3.1.3.27), no gene assigned.
- H2O + Dianteisoheptadecanoylphosphatidylglycerophosphate → Phosphate + H+ + Dianteisoheptadecanoylphosphatidylglycerol in the cytosol. anteisoheptadecanoyl-Phosphatidylglycerophosphate phosphohydrolase (EC 3.1.3.27), no gene assigned.
- H2O + Diisotetradecanoylphosphatidylglycerophosphate → Phosphate + H+ + Diisotetradecanoylphosphatidylglycerol in the cytosol. isotetradecanoyl-Phosphatidylglycerophosphate phosphohydrolase (EC 3.1.3.27), no gene assigned.
- H2O + Diisopentadecanoylphosphatidylglycerophosphate → Phosphate + H+ + Diisopentadecanoylphosphatidylglycerol in the cytosol. isopentadecanoyl-Phosphatidylglycerophosphate phosphohydrolase (EC 3.1.3.27), no gene assigned.
- H2O + Dianteisopentadecanoylphosphatidylglycerophosphate → Phosphate + H+ + Dianteisopentadecanoylphosphatidylglycerol in the cytosol. anteisopentadecanoyl-Phosphatidylglycerophosphate phosphohydrolase (EC 3.1.3.27), no gene assigned.
- H2O + Diisohexadecanoylphosphatidylglycerophosphate → Phosphate + H+ + Diisohexadecanoylphosphatidylglycerol in the cytosol. isohexadecanoyl-Phosphatidylglycerophosphate phosphohydrolase (EC 3.1.3.27), no gene assigned.
- 24 CDPglycerol + Diglucosyl-1,2 dipalmitoylglycerol → 24 CMP + Palmitoyllipoteichoic acid (n=24), linked, unsubstituted in the cytosol. palmitoyl-lipoteichoic acid synthesis (n=24), linked, unsubstituted (EC 2.7.8.12), no gene assigned.
- 24 CDPglycerol + Diglucosyl-1,2 dimyristoylglycerol → 24 CMP + Myristoyllipoteichoic acid (n=24), linked, unsubstituted in the cytosol. myristoyl-lipoteichoic acid synthesis (n=24), linked, unsubstituted (EC 2.7.8.12), no gene assigned.
- 24 CDPglycerol + Diglucosyl-1,2 distearoylglycerol → 24 CMP + Stearoyllipoteichoic acid (n=24), linked, unsubstituted in the cytosol. stearoyl-lipoteichoic acid synthesis (n=24), linked, unsubstituted (EC 2.7.8.12), no gene assigned.
- 24 CDPglycerol + Diglucosyl-1,2 diisoheptadecanoylglycerol → 24 CMP + Isoheptadecanoyllipoteichoic acid (n=24), linked, unsubstituted in the cytosol. isoheptadecanoyl-lipoteichoic acid synthesis (n=24), linked, unsubstituted (EC 2.7.8.12), no gene assigned.
- 24 CDPglycerol + Diglucosyl-1,2 dianteisoheptadecanoylglycerol → 24 CMP + Anteisoheptadecanoyllipoteichoic acid (n=24), linked, unsubstituted in the cytosol. anteisoheptadecanoyl-lipoteichoic acid synthesis (n=24), linked, unsubstituted (EC 2.7.8.12), no gene assigned.
- 24 CDPglycerol + Diglucosyl-1,2 diisotetradecanoylglycerol → 24 CMP + Isotetradecanoyllipoteichoic acid (n=24), linked, unsubstituted in the cytosol. isotetradecanoyl-lipoteichoic acid synthesis (n=24), linked, unsubstituted (EC 2.7.8.12), no gene assigned.
- 24 CDPglycerol + Diglucosyl-1,2 diisopentadecanoylglycerol → 24 CMP + Isopentadecanoyllipoteichoic acid (n=24), linked, unsubstituted in the cytosol. isopentadecanoyl-lipoteichoic acid synthesis (n=24), linked, unsubstituted (EC 2.7.8.12), no gene assigned.
- 24 CDPglycerol + Diglucosyl-1,2 dianteisopentadecanoylglycerol → 24 CMP + Anteisopentadecanoyllipoteichoic acid (n=24), linked, unsubstituted in the cytosol. anteisopentadecanoyl-lipoteichoic acid synthesis (n=24), linked, unsubstituted (EC 2.7.8.12), no gene assigned.
- 24 CDPglycerol + Diglucosyl-1,2 diisohexadecanoylglycerol → 24 CMP + Isohexadecanoyllipoteichoic acid (n=24), linked, unsubstituted in the cytosol. isohexadecanoyl-lipoteichoic acid synthesis (n=24), linked, unsubstituted (EC 2.7.8.12), no gene assigned.
- 5-10-Methylenetetrahydrofolate + dUMP + FMNH2 ⇌ FMN + Tetrahydrofolate + dTMP in the cytosol. TMDSf (EC 2.1.1.45), no gene assigned.
- S-Adenosyl-L-methionine + tRNA uridine → S-Adenosyl-homocysteine + H+ + tRNA containing thymine in the cytosol. S-Adenosyl-L-methionine:tRNA (uracil-5-)-methyltransferase (EC 2.1.1.35), no gene assigned.
- S-Adenosyl-L-methionine + tRNA guanine → S-Adenosyl-homocysteine + tRNA containing N7-methylguanine in the cytosol. S-Adenosyl-L-methionine:tRNA (guanine-N7-)-methyltransferase (EC 2.1.1.33), no gene assigned.
- H2O + Penicillin G → H+ + Benzylpenicilloic acid in the cytosol. rxn11599 (EC 3.5.2.6), no gene assigned.
- S-Adenosyl-L-methionine + tRNA UpsiC → S-Adenosyl-homocysteine + H+ + tRNA TpsiC in the cytosol. S-Adenosyl-L-methionine:tRNA (uracil-5-)-methyltransferase (EC 2.1.1.35), no gene assigned.
- Fe2+ + Protoporphyrin ⇌ Heme + 2 H+ in the cytosol. ferrochelatase, no gene assigned.
- H2O + Crotonyl-CoA ⇌ 3-Hydroxybutyryl-CoA in the cytosol. 3-Hydroxybutyryl-CoA-hydratase, no gene assigned.
- NAD + 3-Hydroxybutyryl-CoA ⇌ NADH + H+ + Acetoacetyl-CoA in the cytosol. 3-Hydroxybutyryl-CoA-reductase, no gene assigned.
- NADP + H+ + ferrodoxin (reduced form 4:2) ⇌ NADPH + ferrodoxin (oxidized form 4:2) in the cytosol. ferredoxin-NADP reductase (EC 1.18.1.2), no gene assigned.
- L-Proline + Ubiquinone-8 → H+ + 1-Pyrroline-5-carboxylate + Ubiquinol-8 in the cytosol. proline oxidase (EC 1.5.1.2), no gene assigned.
- 4-Aminobutanal + 1,3-Propanediamine + FADH2 → H2O + FAD + Spermidine in the cytosol. Spermidine dehydrogenase, no gene assigned.
- 2 Undecaprenyl-diphospho-N-acetylmuramoyl--N-acetylglucosamine-L-ala-D-glu-meso-2-6-diaminopimeloyl-D-ala-D-ala → 2 H+ + 2 Bactoprenyl diphosphate + two linked disacharide pentapeptide murein units (uncrosslinked, middle of chain) in the cytosol. Peptidoglycan subunit synthesis, no gene assigned.
- ATP + tRNA uridine + C15812 ⇌ PPi + AMP + C15811 + tRNA containing s2U in the cytosol. [enzyme]-S-sulfanylcysteine:tRNA-uridine sulfurtransferase(ATP-hydrolysing) (EC 2.8.1.4), no gene assigned.
- NADH + H+ + Aldose → NAD + Alditol in the cytosol. Alditol:NAD+ 1-oxidoreductase (EC 1.1.1.21), no gene assigned.
- NADP + Alditol ⇌ NADPH + H+ + Aldose in the cytosol. Alditol:NADP+ 1-oxidoreductase (EC 1.1.1.21), no gene assigned.